Dimethylallyl diphosphate biosynthesis in Lentimicrobium saccharophilum

Class: Isoprenoid biosynthesis. Proteins placed by automatic annotation (unreviewed entries).

Sub-pathway: dimethylallyl diphosphate from (2E)-4-hydroxy-3-methylbutenyl diphosphate
Step 1 of 1: 4-hydroxy-3-methylbut-2-enyl diphosphate reductase (EC 1.17.7.4). Genes: ispH (TBC1_11860, A0A0S7BYJ5)
  dimethylallyl diphosphate + 2 oxidized [2Fe-2S]-[ferredoxin] + H2O = (2E)-4-hydroxy-3-methylbut-2-enyl diphosphate + 2 reduced [2Fe-2S]-[ferredoxin] + 2 H(+) [RHEA:24825]
  isopentenyl diphosphate + 2 oxidized [2Fe-2S]-[ferredoxin] + H2O = (2E)-4-hydroxy-3-methylbut-2-enyl diphosphate + 2 reduced [2Fe-2S]-[ferredoxin] + 2 H(+) [RHEA:24488]

Not placed at a step:
Other members. Genes: TBC1_11791 (A0A0S7C1L0)
